A KEGG organism pathway
Organism: Rhincodon typus (whale shark) (Eukaryotes > Animals > other Vertebrates > Cartilaginous fishes)
The steps and any description are KEGG's general ones. This genome's genes are matched to them by orthology.

Reactions:
- Riboflavin => FMN. ATP + Riboflavin <=> ADP + FMN (R00549, EC 2.7.1.26). Catalysed by riboflavin kinase: rfk (109928203).
- FMN => Riboflavin. FMN + H2O <=> Riboflavin + Orthophosphate (R00548, EC 3.1.3.2). Catalysed by tartrate-resistant acid phosphatase type 5: 109922924, acp5b (109926639); low molecular weight phosphotyrosine protein phosphatase: acp1 (109917149); lysosomal acid phosphatase: 109923105.
- Riboflavin => Reduced riboflavin. Reduced riboflavin + NADP+ <=> Riboflavin + NADPH + H+ (R05707, EC 1.5.1.30). Catalysed by biliverdin reductase / flavin reductase: blvrb (109926910).
- FAD => FMN. FAD + H2O <=> AMP + FMN (R00160, EC 3.6.1.9). Catalysed by ectonucleotide pyrophosphatase/phosphodiesterase family member 1/3: 109919650, 109933524.
- FAD => FADH2. FAD + NADPH + H+ <=> FADH2 + NADP+ (R09520, EC 1.5.1.30). Catalysed by biliverdin reductase / flavin reductase: blvrb.

This pathway is Riboflavin metabolism - Rhincodon typus (whale shark).
KEGG pathway rtp00740
Class: Metabolism > Metabolism of cofactors and vitamins
